Clusters of the STRING functional association network
Organism: Nocardia terpenica

Mostly uncharacterized, incl. Valine-tRNA ligase, and Bacterial PH domain: AWN90_16295, KZM76100.1, KZM75727.1, KZM75217.1, KZM75218.1, KZM75103.1, KZM75105.1, KZM74249.1, KZM72489.1, KZM72728.1, KZM72051.1, valS-2
Mixed, incl. Bacterial PH domain, and Import across plasma membrane: AWN90_16295, KZM76100.1, KZM75217.1, KZM75218.1, KZM74249.1, KZM72489.1
Bacterial Ig domain, transpeptidase-associated, and Calycin: KZM76180.1, KZM69401.1, KZM75590.1, KZM75591.1, KZM73085.1
Mixed, incl. Bacterial PH domain, and Cell cycle: KZM71307.1, KZM68178.1, crgA, AWN90_30020, KZM72981.1
Mixed, incl. Type II secretion system (T2SS), protein F, and SAF domain: KZM71565.1, KZM71819.1, KZM70138.1, KZM69693.1, KZM68421.1, tadA, KZM68662.1, KZM68663.1, KZM68664.1, KZM68665.1, KZM69355.1, KZM68666.1, KZM68667.1, YhjD, KZM70583.1
Type II secretion system (T2SS), protein F, and SAF domain: KZM68662.1, KZM68663.1, KZM68664.1, KZM68665.1, KZM70583.1
Mixed, incl. APOBEC/CMP deaminase, zinc-binding, and Diacylglycerol kinase, catalytic domain: KZM71565.1, KZM71819.1, KZM70138.1, KZM69693.1, KZM68421.1, tadA, YhjD
Mixed, incl. Dynamin, N-terminal, and Predicted permease: KZM71735.1, KZM69725.1, KZM69726.1, KZM69729.1, KZM68944.1, AWN90_20400, KZM75874.1, KZM75707.1, KZM74433.1, KZM73991.1, KZM73024.1, KZM73148.1, KZM72102.1
Dynamin, N-terminal, and GTP binding domain: KZM69725.1, KZM69726.1, KZM69729.1, KZM74433.1, KZM72102.1
Mixed, incl. Predicted permease, and Tetracyclin repressor-like, C-terminal domain (WHG): KZM71735.1, KZM68944.1, KZM73991.1, KZM73024.1, KZM73148.1
Mixed, incl. Capsule organization, and EmbC C-terminal domain: KZM71354.1, KZM71355.1, KZM71522.1, KZM70254.1, KZM69695.1, KZM69696.1, KZM69697.1, AWN90_07975, KZM69698.1, KZM69722.1, trmB, KZM69705.1, KZM69706.1, KZM69461.1, KZM69462.1, KZM68273.1, Glf, KZM69293.1, KZM69294.1, KZM68275.1, KZM69295.1, KZM68286.1, KZM68287.1, KZM68288.1, KZM68289.1, KZM68290.1, KZM69299.1, KZM68304.1, KZM68307.1, KZM69303.1, KZM68308.1, KZM69322.1, KZM68591.1, KZM68592.1, KZM75532.1, KZM74724.1, KZM74960.1, KZM73929.1, acpP-2, KZM74045.1, KZM73743.1
Mixed, incl. Capsule organization, and EmbC C-terminal domain: KZM71522.1, KZM68273.1, Glf, KZM69293.1, KZM69294.1, KZM68275.1, KZM69295.1, KZM68286.1, KZM68287.1, KZM68288.1, KZM68289.1, KZM68290.1, KZM69299.1, KZM68304.1, KZM68307.1, KZM69303.1, KZM68308.1, KZM69322.1, KZM75532.1, KZM74724.1, KZM74960.1, KZM73929.1, acpP-2, KZM73743.1
Capsule organization, and EmbC C-terminal domain: KZM68273.1, Glf, KZM69293.1, KZM69294.1, KZM68275.1, KZM69295.1, KZM68286.1, KZM68287.1, KZM68288.1, KZM68289.1, KZM68290.1, KZM69299.1, KZM75532.1, KZM73929.1, acpP-2, KZM73743.1
EmbC C-terminal domain, and Capsule organization: KZM68286.1, KZM68287.1, KZM68288.1, KZM68289.1, KZM68290.1, KZM69299.1, KZM75532.1, KZM73929.1, acpP-2, KZM73743.1
EmbC C-terminal domain, and Cutinase: KZM68287.1, KZM68288.1, KZM75532.1, KZM73929.1, KZM73743.1
Capsule organization: Glf, KZM69293.1, KZM69294.1, KZM68275.1, KZM69295.1
Mixed, incl. Lipopolysaccharide transport, and Galactofuranosyltransferase-2, C-terminal: KZM71522.1, KZM68304.1, KZM68307.1, KZM69303.1, KZM68308.1, KZM69322.1
Mixed, incl. Porin PorA, and NYN domain: KZM70254.1, KZM69695.1, KZM69696.1, KZM69697.1, AWN90_07975, KZM69698.1, KZM69722.1, trmB, KZM69705.1, KZM69706.1, KZM69461.1, KZM69462.1, KZM68591.1, KZM68592.1, KZM74045.1
Mixed, incl. Porin PorA, and Coagulation factor 5/8 C-terminal domain: KZM69695.1, KZM69696.1, KZM69697.1, AWN90_07975, KZM69698.1
Mixed, incl. NYN domain, and Methyltransferase complex: KZM69722.1, trmB, KZM69705.1, KZM69706.1, KZM69461.1, KZM69462.1
Mixed, incl. Putative esterase, and Lipase EstA/Esterase EstB: KZM71255.1, KZM71795.1, KZM71587.1, KZM69859.1, KZM69987.1, KZM70099.1, KZM69269.1, KZM68278.1, KZM69296.1, KZM68279.1, KZM68280.1, KZM69297.1, KZM68281.1, KZM68282.1, KZM68284.1, KZM68711.1, AWN90_14430, KZM69094.1, KZM75280.1, KZM74858.1, KZM75040.1, KZM74289.1, KZM74469.1, KZM72537.1, KZM73916.1, KZM72622.1, KZM71178.1, KZM70702.1, KZM70703.1, KZM70704.1
Putative esterase, and Lipase EstA/Esterase EstB: KZM71255.1, KZM71795.1, KZM71587.1, KZM69859.1, KZM69987.1, KZM70099.1, KZM69269.1, KZM68278.1, KZM69296.1, KZM68279.1, KZM68280.1, KZM69297.1, KZM68281.1, KZM68282.1, KZM68284.1, KZM68711.1, AWN90_14430, KZM69094.1, KZM75280.1, KZM74858.1, KZM75040.1, KZM74289.1, KZM74469.1, KZM72622.1, KZM71178.1
Putative esterase, and Lipase EstA/Esterase EstB: KZM71255.1, KZM71587.1, KZM69859.1, KZM69987.1, KZM69269.1, KZM68278.1, KZM69296.1, KZM68279.1, KZM68280.1, KZM69297.1, KZM68281.1, KZM68282.1, KZM68284.1, KZM68711.1, KZM69094.1, KZM75280.1, KZM74858.1, KZM75040.1, KZM74289.1, KZM71178.1
Mixed, incl. Putative esterase, and Luciferase-like, F420-dependent oxidoreductase, MSMEG2516, predicted: KZM69859.1, KZM69296.1, KZM68279.1, KZM68280.1, KZM69297.1, KZM68281.1, KZM68282.1, KZM68284.1, KZM75280.1, KZM71178.1
Mixed, incl. LGFP, and Acylglycerol O-acyltransferase activity: KZM69296.1, KZM68279.1, KZM68280.1, KZM69297.1, KZM75280.1
Glycerolipid metabolism: KZM71255.1, KZM71587.1, KZM69987.1, KZM69269.1, KZM68278.1, KZM68711.1, KZM69094.1, KZM74858.1, KZM75040.1, KZM74289.1
tRNA aminoacylation: ychF, KZM71642.1, gltX, leuS, lysS, serS, gluQ, lysS-2, trpS, argS, TrpS, alaS, proS, glyQ, valS, thrS, hisS, aspS-2, argS-2, ThrS, tyrS, pheT, pheS, ileS, leuS-2, lepA, pth, proS-2
Lipase EstA/Esterase EstB: KZM71255.1, KZM68711.1, KZM74858.1, KZM75040.1, KZM74289.1
tRNA aminoacylation: KZM71642.1, gltX, leuS, lysS, serS, gluQ, lysS-2, argS, alaS, proS, glyQ, valS, thrS, hisS, aspS-2, argS-2, ThrS, tyrS, pheT, pheS, ileS, leuS-2, proS-2
Mixed, incl. CTP salvage, and aminoacyl-tRNA hydrolase activity: KZM71795.1, KZM70099.1, AWN90_14430, KZM74469.1, KZM72622.1
Aminoacyl-tRNA synthetase: gltX, leuS, lysS, gluQ, lysS-2, argS, proS, glyQ, argS-2, ileS, leuS-2, proS-2
Mixed, incl. Proteins of 100 residues with WXG, and Evasion of host immune response: KZM69559.1, KZM68197.1, AWN90_11835, KZM68547.1, KZM68845.1, KZM69421.1, AWN90_15830, EccB, EccE, EccA, EccD, MycP, KZM69192.1, EccB-2, MycP-2, EccD-2, KZM69216.1, KZM69217.1, KZM69218.1, KZM75474.1, KZM75756.1, KZM75757.1, KZM72411.1, KZM72412.1, KZM72606.1, KZM73163.1, KZM74032.1, KZM73789.1, KZM70641.1, KZM71161.1
Mixed, incl. Evasion of host immune response, and EccCa-like, Actinobacteria: KZM69559.1, KZM68197.1, KZM68845.1, KZM69421.1, AWN90_15830, EccB, EccE, EccA, EccD, MycP, KZM69192.1, EccB-2, MycP-2, EccD-2, KZM69216.1, KZM75474.1, KZM72606.1, KZM73163.1, KZM74032.1, KZM73789.1, KZM70641.1, KZM71161.1
aminoacyl-tRNA editing activity: leuS, proS, glyQ, ileS, leuS-2, proS-2
Mixed, incl. YukD-like, and EccCa-like, Actinobacteria: AWN90_15830, EccB, EccE, EccA, EccD, MycP, KZM69192.1, EccB-2, MycP-2, EccD-2, KZM69216.1
Mixed, incl. YukD-like, and EccCa-like, Actinobacteria: EccB, EccE, EccD, MycP, KZM69192.1
Mixed, incl. This enzyme belongs to the family of hydrolases, specifically those acting on carboxylic ester bonds. The systematic name of this enzyme class is cutin hydrolase. Aerial plant organs are protected by a cuticle composed of an insoluble polymeric ..., and Flavodoxin domain: KZM69559.1, KZM68197.1, KZM69421.1, KZM74032.1, KZM73789.1, KZM70641.1, KZM71161.1
Proteins of 100 residues with WXG: AWN90_11835, KZM68547.1, KZM69217.1, KZM69218.1, KZM75756.1, KZM75757.1
Mixed, incl. X-Pro dipeptidyl-peptidase C-terminal non-catalytic domain, and Domain of unknown function (DUF305): AWN90_04355, KZM69020.1, KZM69021.1, KZM76056.1, KZM76057.1, KZM72623.1, KZM72624.1, KZM70793.1, KZM70850.1, KZM70857.1, KZM71215.1
Prolyl oligopeptidase family, and Protein of unknown function DUF2505: AWN90_04355, KZM70793.1, KZM70850.1, KZM70857.1, KZM71215.1
